Lactobacillus kisonensis DSM 19906 = JCM 15041 (Tjmoutinho/Lactobacillus): Glyoxylate and dicarboxylate metabolism
Organism: Lentilactobacillus kisonensis DSM 19906 = JCM 15041
8 reactions and 7 genes.
The model file names no subsystems; reactions are grouped by the subsystem or pathway that their identifiers have in BiGG, VMH, KEGG or MetaCyc, so a group may be only a fragment of its pathway.

reaction | equation | compartment | EC | gene rule | PMID
(R)-Glycerate:NAD+ oxidoreductase | NAD + Glycerate <=> NADH + H+ + Tartronate semialdehyde | cytosol | 1.1.1.60 | 1423766_._3_._peg_._3872 or 1423766_._3_._peg_._3872 | -
(R)-Glycerate:NADP+ oxidoreductase | NADP + Glycerate <=> NADPH + H+ + Tartronate semialdehyde | cytosol | 1.1.1.60 | 1423766_._3_._peg_._3872 or 1423766_._3_._peg_._3872 | -
Oxalate:CoA ligase (AMP-forming) | ATP + CoA + Oxalate <=> PPi + AMP + Oxalyl-CoA | cytosol | 6.2.1.8 | 1423766_._3_._peg_._1995 | -
glycine synthase | NAD + Glycine + Tetrahydrofolate <=> NADH + CO2 + NH3 + 5-10-Methylenetetrahydrofolate | cytosol | 1.4.4.2, 1.8.1.4, 2.1.2.10 | 1423766_._3_._peg_._2094 | -
hydroxypyruvate carboxy-lyase (glycolaldehyde-forming) | H+ + Hydroxypyruvate <=> CO2 + Glycolaldehyde | cytosol | 4.1.1.40 | 1423766_._3_._peg_._1174 or 1423766_._3_._peg_._3926 | -
glycolaldehyde:NAD+ oxidoreductase | H2O + NAD + Glycolaldehyde => NADH + 2 H+ + Glycolate | cytosol | 1.2.1.21 | 1423766_._3_._peg_._2311 | -
Glycolate:NADP+ oxidoreductase | NADP + Glycolate <=> NADPH + Glyoxalate + H+ | cytosol | 1.1.1.26, 1.1.1.79 | 1423766_._3_._peg_._2234 and 1423766_._3_._peg_._2234 | -
Glycolate:NAD+ oxidoreductase | NAD + Glycolate <=> NADH + Glyoxalate + H+ | cytosol | 1.1.1.26, 1.1.1.29, 1.1.99.14 | (1423766_._3_._peg_._2234 and 1423766_._3_._peg_._2234) or 1423766_._3_._peg_._2234 | -

Genes: 1423766_._3_._peg_._3872, 1423766_._3_._peg_._2234, 1423766_._3_._peg_._2311, 1423766_._3_._peg_._1995, 1423766_._3_._peg_._2094, 1423766_._3_._peg_._1174, 1423766_._3_._peg_._3926